salvigenin biosynthesis

Organism: Camellia sinensis
Source: TeaCyc enzyme list, placed on PMN pathways by enzyme name (computationally predicted pathway/genome database)

Identifier: PWY-7325
Pathway class: Flavone Biosynthesis
Linked pathways: naringenin -> flavonoid biosynthesis
Evidence in the reference record: computational

Summary (from the reference record of this pathway):
Salvigenin is a flavonoid found in sweet basil (Ocimum basilicum) and numerous other plant species [PMID 20804824, 21893325, 22923679]. Flavonoids are found throughout the plant kingdom where they play diverse and important physiological roles [PMID 21880658]. Many of these structurally diverse compounds also have an impact on human health and the enzymes involved in their production are attractive candidates for metabolic engineering [PMID 21732240]. Notably, salvigenin has neuroprotective effects, likely due to its antioxidant activity [PMID 22899171]. Flavone metabolism in basil appears to occur in complex manner. While apigenin appears to be a general precursor of this pathway multiple routes with varying orders of hydroxylation and methylation seem to be involved in the production of salvigenin [PMID 23184958]. A similar pattern is found in the downstream nevadensin biosynthesis pathway [PMID 23747095]. Both of these pathways take place in the peltate trichomes on basil leaves [PMID 23184958]. The pathway has been delineated based on the experimental approach of integrating biochemical, metabolic and transcript data which provide insights into substrate preferences for the various O-methyltransferases and metabolite fluxes within the metabolic network of salvigenin biosynthesis. The occurrence and availability of accumulating intermediates (genkwanin, apigenin-7,4'-dimethyl ether, ladanein, cirsimaritin and salvigenin) and key compounds such as apigenin and scutellarein 7-methyl ether obtained from metabolite profiles in connection with substrate affinities of 7-O (FOMT1+2), 6-O (FOMT4+6), and 4'-O-methyltransferases (FOMT3+5) directs the order of the metabolite decoration with methyl and hydroxyl groups in this pathway and indicates the most favorable biosynthetic route [PMID 22923679].

Reactions in order:
1. (2S)-naringenin + dioxygen + NADPH => apigenin + NADP+ + 2 H2O (EC 1.14.13; RXN-7650)
   enzyme: apigenin synthase, encoded by CSS0006273, CSS0007273
   enzyme: flavone synthase, encoded by CSS0018415
2. S-adenosyl-L-methionine + apigenin => S-adenosyl-L-homocysteine + genkwanin (EC 2.1.1; RXN-14661)
   no enzyme is linked to this step in the database
3. genkwanin + dioxygen + NADPH + H+ => scutellarein 7-methyl ether + H2O + NADP+ (EC 1.14.13; RXN-14748)
   enzyme: genkwanin 6-hydroxylase, encoded by CSS0000931, CSS0025787, CSS0029712, CSS0029896, CSS0013556, CSS0035315, CSS0047840, CSS0036391, CSS0038702
4. S-adenosyl-L-methionine + scutellarein 7-methyl ether => cirsimaritin + S-adenosyl-L-homocysteine + H+ (EC 2.1.1; RXN-15528)
   no enzyme is linked to this step in the database
5. S-adenosyl-L-methionine + cirsimaritin => salvigenin + S-adenosyl-L-homocysteine + H+ (EC 2.1.1; RXN-15530)
   no enzyme is linked to this step in the database
6. S-adenosyl-L-methionine + scutellarein 7-methyl ether => ladanein + S-adenosyl-L-homocysteine + H+ (EC 2.1.1; RXN-15529)
   no enzyme is linked to this step in the database
   follows step 3
7. S-adenosyl-L-methionine + genkwanin => H+ + apigenin-7,4'-dimethyl ether + S-adenosyl-L-homocysteine (EC 2.1.1; RXN-14750)
   no enzyme is linked to this step in the database
   follows step 2
8. apigenin-7,4'-dimethyl ether + dioxygen + NADPH + H+ => ladanein + H2O + NADP+ (EC 1.14.13; RXN-14751)
   enzyme: apigenin-7,4'-dimethyl ether 6-hydroxylase, encoded by CSS0000931, CSS0025787, CSS0029712, CSS0029896, CSS0013556, CSS0035315, CSS0047840, CSS0036391, CSS0038702
9. S-adenosyl-L-methionine + ladanein => H+ + salvigenin + S-adenosyl-L-homocysteine (EC 2.1.1; RXN-14752)
   no enzyme is linked to this step in the database
   follows step 6, 7

Genes (12): CSS0006273, CSS0007273, CSS0018415, CSS0000931, CSS0025787, CSS0029712, CSS0029896, CSS0013556, CSS0035315, CSS0047840, CSS0036391, CSS0038702
